Cationic antimicrobial peptide (CAMP) resistance - Clostridium isatidis
KEGG pathway cia01503
Organism: Clostridium isatidis (Prokaryotes > Bacteria > Clostridia > Clostridium)
The steps and any description are KEGG's general ones. This genome's genes are matched to them by orthology.
Class: Human Diseases > Drug resistance: antimicrobial

Genes
* BEN51_01400: N-acetylmuramoyl-L-alanine amidase CwlD [K01448; EC 3.5.1.28]
* BEN51_03215: hypothetical protein [K01448; EC 3.5.1.28]
* BEN51_06925: N-acetylmuramoyl-L-alanine amidase [K01448; EC 3.5.1.28]
* BEN51_10050: N-acetylmuramoyl-L-alanine amidase [K01448; EC 3.5.1.28]
* BEN51_00755: hypothetical protein [K04771; EC 3.4.21.107]
* BEN51_11590: serine protease [K04771; EC 3.4.21.107]
